Organism: Mus musculus (translated from human by orthology)

Regulation collected from pathway and interaction resources:
1. Aurkb (Aurora kinase B) inhibits [this gene product] [HPRD, PhosphoSite, SIGNOR, iPTMnet, phosphoELM; PMID 18640974, 20471944, 25601404, 25660545, 27881301]
2. Cdk1 (Cyclin-dependent kinase 1) acts on [this gene product] [PhosphoSite; PMID 30420662]
3. Ubr2 (E3 ubiquitin-protein ligase UBR2) inhibits [this gene product] [SIGNOR; PMID 23408894]
4. Phosphorylation at Ser98 by Aurkb [SIGNOR; PMID 20471944]
5. Phosphorylation at Ser107 by Aurkb [HPRD, PhosphoSite, SIGNOR, phosphoELM; PMID 20471944]
6. Phosphorylation at Ser331 by Cdk1 [PhosphoSite]
7. Binding partners, no direction known: Cbx5 [HINT, HPRD; PMID 20562864, 26496610, 33961781, 15502821]; Knl1 [HINT, HPRD; PMID 23334297, 26496610, 33961781, 38459127, 15502821]; Mis12 [HINT, HPRD, IntAct; PMID 23334297, 26496610, 27881301, 33961781, 35271311, 37398436, 38459127, 15502821]; Nsl1 [HINT, HPRD, IntAct, Lit-BM-17; PMID 20231385, 23334297, 26496610, 27881301, 33961781, 37398436, 38459127, 15502821, 20404110, 26186194, 27705803]; Pmf1 [HINT, HPRD; PMID 26496610, 27881301, 33961781, 38459127, 15502821]; Zwint [HINT, HPRD, SPIKE; PMID 26496610, 33961781, 15502821, 17145710]

Target: Dsn1
Identifier: Q9CYC5
Protein name: Kinetochore-associated protein DSN1 homolog